Pyridoxine 5'-phosphate biosynthesis in Odoribacter laneus YIT 12061

Class: Cofactor biosynthesis. Proteins placed by automatic annotation (unreviewed entries).

Sub-pathway: pyridoxine 5'-phosphate from D-erythrose 4-phosphate
Step 3 of 5: phosphoserine transaminase (EC 2.6.1.52). Genes: serC (HMPREF9449_01829, H1DHU3)
  4-(phosphooxy)-L-threonine + 2-oxoglutarate = (R)-3-hydroxy-2-oxo-4-phosphooxybutanoate + L-glutamate [RHEA:16573]
  O-phospho-L-serine + 2-oxoglutarate = 3-phosphooxypyruvate + L-glutamate [RHEA:14329]
